A KEGG organism pathway
Organism: Pectobacterium odoriferum (Prokaryotes > Bacteria > Enterobacteria > Pectobacterium)
Genes are placed on KEGG's reference pathway by orthology. The organism may not use every step.

## Reactions
- Links L-Aspartate 4-semialdehyde and L-2,4-Diaminobutanoate. L-Glutamate + L-Aspartate 4-semialdehyde <=> 2-Oxoglutarate + L-2,4-Diaminobutanoate (R06977, EC 2.6.1.76). Catalysed by diaminobutyrate-2-oxoglutarate transaminase: BCS7_10585.
- Links L-2,4-Diaminobutanoate and 1,3-Diaminopropane. L-2,4-Diaminobutanoate <=> 1,3-Diaminopropane + CO2 (R07650, EC 4.1.1.86). Catalysed by L-2,4-diaminobutyrate decarboxylase: BCS7_10580.

Name of this pathway: Biosynthesis of various siderophores - Pectobacterium odoriferum
KEGG pathway pcv00975
Class: Metabolism > Biosynthesis of other secondary metabolites
